Regulon: Scf00715.g21078 targets
Species: Utricularia gibba
Database: PlantRegMap
Method: promoter motif matches that lie in conserved elements or pass the FunTFBS conservation filter

Targets with a functional binding site (FunTFBS) (1):
Scf00048.g5309

Targets with a motif in a conserved element (12):
Scf00001.g120, Scf00014.g2116, Scf00014.g2125, Scf00048.g5334, Scf00071.g6853, Scf00115.g9177, Scf00117.g9285, Scf00146.g10488, Scf00805.g21908, Scf00915.g22703, Scf00950.g22904, Scf00989.g23146
